UDP-alpha-D-glucuronate biosynthesis in Aspergillus fijiensis CBS 313.89

Class: Nucleotide-sugar biosynthesis. Proteins placed by automatic annotation (unreviewed entries).

Sub-pathway: UDP-alpha-D-glucuronate from UDP-alpha-D-glucose
Step 1 of 1: UDP-glucose 6-dehydrogenase (EC 1.1.1.22). Genes: BO72DRAFT_450364 (A0A8G1RLK4)
  UDP-alpha-D-glucose + 2 NAD(+) + H2O = UDP-alpha-D-glucuronate + 2 NADH + 3 H(+) [RHEA:23596]
